Gut microbiome atlas model msp_0462: Glycerophospholipid metabolism
Organism: unclassified Ruminococcaceae (metagenomic species pangenome msp_0462)
11 reactions.
The model file names no subsystems; reactions are grouped by the subsystem or pathway that their identifiers have in BiGG, VMH, KEGG or MetaCyc, so a group may be only a fragment of its pathway.

1. sn-Glycero-3-phosphocholine glycerophosphohydrolase, EC 3.1.4.2, 3.1.4.46
   H2O + Glycerophosphocholine -> Glycerol-3-phosphate + Choline  (cytosol)

2. sn-Glycerol-3-phosphate:(acceptor) 2-oxidoreductase, EC 1.1.99.5
   FAD + Glycerol-3-phosphate <-> Glycerone-phosphate + FADH2  (cytosol)

3. sn-Glycerol-3-phosphate:NAD+ 2-oxidoreductase, EC 1.1.1.8, 1.1.1.94, 1.1.1.261
   NADH + H+ + Glycerone-phosphate -> NAD + Glycerol-3-phosphate  (cytosol)

4. CDPdiacylglycerol:sn-glycerol-3-phosphate 3-phosphatidyltransferase, EC 2.7.8.5
   Glycerol-3-phosphate + CDP-diacylglycerol -> CMP + Phosphatidylglycerophosphate  (cytosol)

5. Phosphatidylglycerophosphate phosphohydrolase, EC 3.1.3.27
   H2O + Phosphatidylglycerophosphate -> Phosphate + H+ + Phosphatidylglycerol  (cytosol)

6. cardiolipin synthase, EC 2.7.8.-
   2 Phosphatidylglycerol <-> Glycerol + Cardiolipin  (cytosol)

7. sn-Glycero-3-phosphoethanolamine glycerophosphohydrolase, EC 3.1.4.2, 3.1.4.46
   H2O + Glycerophosphoethanolamine -> Glycerol-3-phosphate + Aminoethanol  (cytosol)

8. CTP:choline-phosphate cytidylyltransferase, EC 2.7.7.15
   CTP + Phosphocholine <-> PPi + CDPcholine  (cytosol)

9. Phosphatidylcholine phosphatidohydrolase, EC 3.1.4.4
   H2O + Lecithin -> Choline + 1,2-diacyl-sn-glycerol 3-phosphate  (cytosol)

10. CTP:phosphatidate cytidyltransferase, EC 2.7.7.41
   CTP + 1,2-diacyl-sn-glycerol 3-phosphate <-> PPi + CDP-diacylglycerol  (cytosol)

11. Phosphatidylethanolamine phosphatidohydrolase, EC 3.1.4.4
   H2O + H+ + Phosphatidylethanolamine -> Aminoethanol + 1,2-diacyl-sn-glycerol 3-phosphate  (cytosol)